One subsystem of EMBL GEMs Ruegeria pomeroyi DSS 3, a genome-scale metabolic model of Ruegeria pomeroyi DSS 3: 3 reactions and 5 genes.
The model file names no subsystems; reactions are grouped by the subsystem or pathway that their identifiers have in BiGG, VMH, KEGG or MetaCyc, so a group may be only a fragment of its pathway.

1. Acetyl-CoA synthase (propionate), EC 6.2.1.17
   ATP + CoA + Propionate (n-C3:0) -> AMP + Propanoyl-CoA + Diphosphate  (cytosol)
   Genes: WP_011047690.1 or WP_011048491.1 or WP_011048634.1

2. Propionyl-CoA carboxylase, EC 6.4.1.3
   ATP + Bicarbonate + Propanoyl-CoA -> ADP + H+ + (S)-Methylmalonyl-CoA + Phosphate  (cytosol)
   Genes: WP_011046841.1 or (WP_011046841.1 and WP_011048249.1)

3. (S)-Methylmalonate semialdehyde:NAD+ oxidoreductase (CoA-propanoylating), EC 1.2.1.27
   CoA + NAD+ + (S)-Methylmalonate semialdehyde -> CO2 + NADH + Propanoyl-CoA  (cytosol)

Genes: WP_011047690.1, WP_011048491.1, WP_011048634.1, WP_011046841.1, WP_011048249.1

Subsystem: Propanoate metabolism